# Alanine, aspartate and glutamate metabolism - Pseudopelagicola sp. nBUS_20
KEGG pathway psnu00250
Organism: Pseudopelagicola sp. nBUS_20
Genes are placed on KEGG's reference pathway by orthology. The organism may not use every step.
Only part of this genome's gene assignments is listed here.
Class: Metabolism > Amino acid metabolism

## Reactions
* L-Glutamate <=> Ammonia + 2-Oxoglutarate. L-Glutamate + NAD+ + H2O <=> 2-Oxoglutarate + Ammonia + NADH + H+ (R00243, EC 1.4.1.3). Catalysed by glutamate dehydrogenase (NAD(P)+): ACMAZE_06220.
* L-Glutamate <=> Ammonia + 2-Oxoglutarate. L-Glutamate + NADP+ + H2O <=> 2-Oxoglutarate + Ammonia + NADPH + H+ (R00248, EC 1.4.1.3). Catalysed by glutamate dehydrogenase (NAD(P)+): ACMAZE_06220.
